Organism: Sphingomonas ginsenosidimutans. Proteins placed by automatic annotation (unreviewed entries).

Sub-pathway: isopentenyl diphosphate from 1-deoxy-D-xylulose 5-phosphate
Step 1 of 6: 1-deoxy-D-xylulose-5-phosphate reductoisomerase (EC 1.1.1.267). Genes: dxr (COA17_15135, A0A2A4HVN2)
  2-C-methyl-D-erythritol 4-phosphate + NADP(+) = 1-deoxy-D-xylulose 5-phosphate + NADPH + H(+) [RHEA:13717]
Step 3 of 6: 4-(cytidine 5'-diphospho)-2-C-methyl-D-erythritol kinase (EC 2.7.1.148). Genes: ispE (COA17_14855, A0A2A4HWR2)
  4-CDP-2-C-methyl-D-erythritol + ATP = 4-CDP-2-C-methyl-D-erythritol 2-phosphate + ADP + H(+) [RHEA:18437]
Step 4 of 6: 2-C-methyl-D-erythritol 2,4-cyclodiphosphate synthase (EC 4.6.1.12); 2-C-methyl-D-erythritol 4-phosphate cytidylyltransferase (EC 2.7.7.60). Genes: ispDF (COA17_11560, A0A2A4HWN9)
  4-CDP-2-C-methyl-D-erythritol 2-phosphate = 2-C-methyl-D-erythritol 2,4-cyclic diphosphate + CMP [RHEA:23864]
  2-C-methyl-D-erythritol 4-phosphate + CTP + H(+) = 4-CDP-2-C-methyl-D-erythritol + diphosphate [RHEA:13429]
Step 5 of 6: (E)-4-hydroxy-3-methylbut-2-enyl-diphosphate synthase (flavodoxin) (EC 1.17.7.3). Genes: ispG (COA17_08425, A0A2A4HVL8)
  (2E)-4-hydroxy-3-methylbut-2-enyl diphosphate + oxidized [flavodoxin] + H2O + 2 H(+) = 2-C-methyl-D-erythritol 2,4-cyclic diphosphate + reduced [flavodoxin] [RHEA:43604]
Step 6 of 6: 4-hydroxy-3-methylbut-2-enyl diphosphate reductase (EC 1.17.7.4). Genes: ispH (COA17_01795, A0A2A4I0A5)
  isopentenyl diphosphate + 2 oxidized [2Fe-2S]-[ferredoxin] + H2O = (2E)-4-hydroxy-3-methylbut-2-enyl diphosphate + 2 reduced [2Fe-2S]-[ferredoxin] + 2 H(+) [RHEA:24488]
  dimethylallyl diphosphate + 2 oxidized [2Fe-2S]-[ferredoxin] + H2O = (2E)-4-hydroxy-3-methylbut-2-enyl diphosphate + 2 reduced [2Fe-2S]-[ferredoxin] + 2 H(+) [RHEA:24825]

Pathway: isopentenyl diphosphate biosynthesis via DXP pathway (isoprenoid biosynthesis) in Sphingomonas ginsenosidimutans.
